Tetrahydrofolate interconversion in Janthinobacterium svalbardense

Class: One-carbon metabolism. Proteins placed by automatic annotation (unreviewed entries).

Member: glycine hydroxymethyltransferase (EC 2.1.2.1). Genes: glyA (CNX70_09350, A0A290WTZ9)
  (6R)-5,10-methylene-5,6,7,8-tetrahydrofolate + glycine + H2O = (6S)-5,6,7,8-tetrahydrofolate + L-serine [RHEA:15481]
Member: methylenetetrahydrofolate reductase (NADH) (EC 1.5.1.54); methylenetetrahydrofolate reductase [NAD(P)H] (EC 1.5.1.20). Genes: metF (CNX70_02855, A0A290WQS1)
  (6S)-5-methyl-5,6,7,8-tetrahydrofolate + NAD(+) = (6R)-5,10-methylene-5,6,7,8-tetrahydrofolate + NADH + H(+) [RHEA:19821]
Member: methenyltetrahydrofolate cyclohydrolase (EC 3.5.4.9); methylenetetrahydrofolate dehydrogenase (NADP(+)) (EC 1.5.1.5). Genes: folD (CNX70_24020, A0A290X159)
  (6R)-5,10-methenyltetrahydrofolate + H2O = (6R)-10-formyltetrahydrofolate + H(+) [RHEA:23700]
  (6R)-5,10-methylene-5,6,7,8-tetrahydrofolate + NADP(+) = (6R)-5,10-methenyltetrahydrofolate + NADPH [RHEA:22812]
